tRNA processing

Organism: Dictyostelium discoideum
Source: Reactome R-DDI-72306; GO: tRNA processing (GO:0008033)

Inferred computationally, by protein orthology, from the curated human pathway; names of forms and residue numbers follow that pathway's proteins.

References, PMID: 24917879, 20810645, 24898039, 24490730, 21910628, 24315934, 26016801, 7759547

Parent pathway: Metabolism of RNA
Sub-pathways:
- tRNA modification in the nucleus and cytosol

Genes (sub-pathways included) (1): DDB_G0288723